# Amino acid metabolism > biosynthesis > pyruvate family > pyruvate-derived amino acids > leucine > isopropylmalate isomerase heterodimer

Organism: Marchantia polymorpha
Source: MapMan bin assignment (PLAZA 5.0)

Amino acid metabolism > biosynthesis > pyruvate family > pyruvate-derived amino acids > leucine > isopropylmalate isomerase heterodimer > large subunit (1):
Mapoly0081s0061

Amino acid metabolism > biosynthesis > pyruvate family > pyruvate-derived amino acids > leucine > isopropylmalate isomerase heterodimer > small subunit (1):
Mapoly0001s0104

Identifier: 4.1.3.2.5.2
Parent bin: Amino acid metabolism > biosynthesis > pyruvate family > pyruvate-derived amino acids > leucine
Child terms with annotated genes: Amino acid metabolism > biosynthesis > pyruvate family > pyruvate-derived amino acids > leucine > isopropylmalate isomerase heterodimer > large subunit (1); Amino acid metabolism > biosynthesis > pyruvate family > pyruvate-derived amino acids > leucine > isopropylmalate isomerase heterodimer > small subunit (1)
